Organism: Boechera stricta
Source: PlantRegMap
Method: promoter scan with the factor's binding motif, no further support

Genes with the motif in their promoter (346):
Bostr.29044s0114, Bostr.0556s0339, Bostr.7867s0152, Bostr.25993s0196, Bostr.29827s0289, Bostr.10273s0375, Bostr.7128s0390, Bostr.26675s0026, Bostr.12659s0054, Bostr.25570s0018, Bostr.25993s0050, Bostr.26959s0068, Bostr.26675s0181, Bostr.26675s0150, Bostr.13083s0057, Bostr.2983s0073, Bostr.23794s0600, Bostr.19424s0311, Bostr.28625s0267, Bostr.7128s0583, Bostr.7903s0040, Bostr.10273s0140, Bostr.3359s0180, Bostr.14419s0070, Bostr.7867s0549,
Bostr.0568s0450, Bostr.20055s0050, Bostr.0568s0502, Bostr.26833s0298, Bostr.15697s0362, Bostr.6251s0095, Bostr.27991s0200, Bostr.6864s0041, Bostr.26675s0338, Bostr.19424s0323, Bostr.25542s0191, Bostr.18351s0421, Bostr.23794s0399, Bostr.7867s1276, Bostr.19424s0566, Bostr.7867s0849, Bostr.15774s0204, Bostr.26833s0915, Bostr.26833s0534, Bostr.20903s0202, Bostr.25219s0448, Bostr.2902s0336, Bostr.23794s0076, Bostr.2570s0200, Bostr.19424s0286,
Bostr.25219s0110, Bostr.0556s0586, Bostr.19424s0540, Bostr.12302s0108, Bostr.13404s0023, Bostr.0568s0116, Bostr.7867s0774, Bostr.5022s0147, Bostr.7128s0108, Bostr.29827s0149, Bostr.13175s0026, Bostr.29827s0093, Bostr.13129s0378, Bostr.7128s0436, Bostr.7903s0063, Bostr.26527s0416, Bostr.13175s0049, Bostr.27991s0164, Bostr.3288s0177, Bostr.19424s0192, Bostr.26833s0149, Bostr.19424s0292, Bostr.17016s0008, Bostr.0556s0017, Bostr.26527s0103,
Bostr.22157s0122, Bostr.29827s0155, Bostr.9638s0032, Bostr.7867s0582, Bostr.28625s0082, Bostr.23794s0218, Bostr.19424s0307, Bostr.7128s0218, Bostr.25463s0236, Bostr.2128s0056, Bostr.7867s0246, Bostr.25993s0116, Bostr.13129s0208, Bostr.13129s0393, Bostr.20903s0186, Bostr.7305s0077, Bostr.10058s0006, Bostr.19424s0623, Bostr.7903s0038, Bostr.26959s0349, Bostr.13671s0158, Bostr.26527s0099, Bostr.10064s0039, Bostr.22252s0310, Bostr.25219s0122,
Bostr.8169s0058, Bostr.20055s0053, Bostr.13158s0019, Bostr.19424s0170, Bostr.22157s0158, Bostr.20055s0052, Bostr.10273s0091, Bostr.7867s0245, Bostr.19424s0712, Bostr.5763s0012, Bostr.6758s0044, Bostr.25463s0407, Bostr.13083s0001, Bostr.18473s0050, Bostr.8705s0016, Bostr.6758s0083, Bostr.2199s0051, Bostr.25993s0494, Bostr.25993s0601, Bostr.12659s0087, Bostr.15697s0222, Bostr.20910s0010, Bostr.2570s0097, Bostr.10273s0474, Bostr.25219s0187,
Bostr.19424s0371, Bostr.0568s0063, Bostr.24399s0058, Bostr.7867s1220, Bostr.26833s0404, Bostr.9600s0044, Bostr.0697s0036, Bostr.19424s0333, Bostr.0556s0534, Bostr.2983s0024, Bostr.20505s0046, Bostr.25542s0158, Bostr.0568s0372, Bostr.20055s0049, Bostr.22252s0231, Bostr.13175s0093, Bostr.25993s0410, Bostr.22157s0143, Bostr.7867s0178, Bostr.15697s0180, Bostr.25542s0077, Bostr.22252s0003, Bostr.10064s0069, Bostr.27895s0033, Bostr.7128s0219,
Bostr.29827s0077, Bostr.7867s1263, Bostr.2021s0007, Bostr.13083s0006, Bostr.18473s0109, Bostr.11793s0072, Bostr.25993s0433, Bostr.7128s0315, Bostr.30057s0014, Bostr.2983s0023, Bostr.7867s0850, Bostr.25993s0130, Bostr.2570s0135, Bostr.13671s0429, Bostr.6864s0271, Bostr.6251s0001, Bostr.22252s0011, Bostr.28625s0182, Bostr.20129s0357, Bostr.13208s0015, Bostr.7867s0873, Bostr.6864s0226, Bostr.6758s0024, Bostr.26675s0408, Bostr.15697s0421,
Bostr.10089s0013, Bostr.9345s0036, Bostr.25463s0310, Bostr.29827s0124, Bostr.7867s1555, Bostr.7867s0540, Bostr.8819s0037, Bostr.13671s0083, Bostr.23794s0334, Bostr.29044s0029, Bostr.19424s0337, Bostr.25219s0449, Bostr.13175s0023, Bostr.20129s0105, Bostr.25993s0396, Bostr.7128s0432, Bostr.7128s0029, Bostr.0697s0081, Bostr.0556s0247, Bostr.19424s0485, Bostr.10199s0043, Bostr.2902s0012, Bostr.5763s0087, Bostr.28625s0022, Bostr.1460s0200,
Bostr.27895s0117, Bostr.25570s0020, Bostr.14419s0056, Bostr.3288s0042, Bostr.12659s0372, Bostr.26833s0718, Bostr.19424s0744, Bostr.27991s0195, Bostr.3148s0014, Bostr.0697s0094, Bostr.28625s0231, Bostr.1460s0159, Bostr.2128s0168, Bostr.9345s0009, Bostr.1040s0005, Bostr.0556s0696, Bostr.18351s0360, Bostr.23794s0457, Bostr.26527s0080, Bostr.13129s0155, Bostr.13671s0028, Bostr.1460s0051, Bostr.7128s0558, Bostr.7128s0122, Bostr.28625s0296,
Bostr.26833s0075, Bostr.25463s0421, Bostr.13158s0359, Bostr.25993s0101, Bostr.25219s0147, Bostr.10689s0136, Bostr.28625s0212, Bostr.5325s0028, Bostr.25219s0543, Bostr.25219s0402, Bostr.25219s0315, Bostr.27991s0208, Bostr.0556s0550, Bostr.7867s1156, Bostr.7128s0285, Bostr.3288s0109, Bostr.29268s0010, Bostr.13083s0005, Bostr.13158s0172, Bostr.25463s0414, Bostr.25494s0012, Bostr.7867s1240, Bostr.11793s0073, Bostr.14300s0001, Bostr.29827s0076,
Bostr.18351s0443, Bostr.26833s0745, Bostr.9638s0011, Bostr.10040s0241, Bostr.13129s0352, Bostr.7867s1603, Bostr.5325s0067, Bostr.7867s0265, Bostr.0556s0558, Bostr.30275s0264, Bostr.6251s0069, Bostr.30275s0030, Bostr.26959s0202, Bostr.2902s0310, Bostr.26833s0116, Bostr.25993s0086, Bostr.19424s0678, Bostr.23794s0340, Bostr.15774s0083, Bostr.26833s0042, Bostr.0597s0084, Bostr.2128s0143, Bostr.29044s0008, Bostr.7903s0148, Bostr.26833s0789,
Bostr.22157s0147, Bostr.30275s0286, Bostr.7867s1494, Bostr.26959s0334, Bostr.25542s0214, Bostr.19046s0018, Bostr.29246s0021, Bostr.25219s0109, Bostr.10689s0135, Bostr.7867s1533, Bostr.5325s0130, Bostr.26527s0309, Bostr.19424s0964, Bostr.7867s0226, Bostr.15697s0371, Bostr.7867s1392, Bostr.20505s0149, Bostr.3053s0017, Bostr.13671s0250, Bostr.19427s0050, Bostr.7867s0103, Bostr.25463s0216, Bostr.7903s0062, Bostr.2618s0055, Bostr.12659s0086,
Bostr.20129s0531, Bostr.20129s0174, Bostr.13175s0094, Bostr.7128s0310, Bostr.6864s0099, Bostr.0568s0226, Bostr.0568s0316, Bostr.7903s0039, Bostr.13404s0008, Bostr.0697s0058, Bostr.3288s0124, Bostr.0556s0013, Bostr.7867s1608, Bostr.14419s0036, Bostr.26959s0190, Bostr.8169s0059, Bostr.13158s0103, Bostr.7128s0284, Bostr.4824s0034, Bostr.25463s0329, Bostr.13208s0017, Bostr.0568s0282, Bostr.3877s0062, Bostr.22252s0122, Bostr.29223s0062,
Bostr.15774s0300, Bostr.23794s0431, Bostr.2570s0175, Bostr.14419s0012, Bostr.2902s0052, Bostr.1460s0058, Bostr.22252s0295, Bostr.0556s0563, Bostr.0568s0293, Bostr.26527s0290, Bostr.25993s0540, Bostr.0556s0374, Bostr.0556s0347, Bostr.7867s1049, Bostr.0597s0183, Bostr.10273s0213, Bostr.26833s0813, Bostr.13129s0333, Bostr.13158s0309, Bostr.2983s0076, Bostr.5325s0086

Regulon: Bostr.18351s0261 targets
